Organism: Vagococcus fluvialis bH819. Proteins placed by automatic annotation (unreviewed entries).

Member: D-alanine--[D-alanyl-carrier protein] ligase (EC 6.2.1.54). Genes: dltA (FM121_07765, A0A1X6WNU3)
  holo-[D-alanyl-carrier protein] + D-alanine + ATP = D-alanyl-[D-alanyl-carrier protein] + AMP + diphosphate [RHEA:55132]
Other members. Genes: FM121_07760 (A0A1X6WNS3), FM121_07750 (A0A1X6WNS7), dltC (FM121_07755, A0A1X6WP31)

Pathway: lipoteichoic acid biosynthesis (cell wall biogenesis) in Vagococcus fluvialis bH819.
